Protein biosynthesis > ribosome biogenesis > large ribosomal subunit (LSU) > LSU proteome > component RPL30
Oryza sativa ssp. indica, MapMan bin assignment (PLAZA 5.0)

Identifier: 17.1.2.1.31
Parent bin: Protein biosynthesis > ribosome biogenesis > large ribosomal subunit (LSU) > LSU proteome

Genes assigned to this bin (3):
- OsR498G0100653000.01
- OsR498G0511083100.01
- OsR498G0102198400.01
